# A6KA19
Organism: Rattus norvegicus (translated from human by orthology)
Identifier: A6KA19

Regulation collected from pathway and interaction resources:
Sp1 (Transcription factor Sp1) activates A6KA19 [SPIKE; PMID 11895857]
Tp53 (Cellular tumor antigen p53) activates A6KA19 [SPIKE, Wang; PMID 17276395]
Signalling regulators without a cited paper, each activates A6KA19: A6IUK8, Nfkb1, Ptgs1, Tnf, Tp63 [Wang]
Signalling regulators without a cited paper, each inhibits A6KA19: A6KSD2 [Wang]
Tp53 (Cellular tumor antigen p53) induces transcription of A6KA19 [DoRothEA-A, DoRothEA-reviews, ExTRI, HOCOMOCO, HTRI, HTRIdb, JASPAR, PAZAR, ReMap, RegNetwork, TRED, TRRUST, DoRothEA confidence A; PMID 10618379, 10777512, 11895857, 11994274, 12011055, 12767058, 16435911, 17191121, 17276395, 17569660, 17762884, 20230799, 21586550]
Egr1 induces transcription of A6KA19 [ExTRI, GEREDB, PAZAR, RegNetwork, SIGNOR, TRED, TRRUST, DoRothEA confidence A; PMID 14662774, 15509713, 17191121, 17715378, 18801729, 24440808]
Atf3 (Cyclic AMP-dependent transcription factor ATF-3) induces transcription of A6KA19 [ARACNe-GTEx, DoRothEA-A, ExTRI, NTNU.Curated, ReMap, SIGNOR, TRRUST, DoRothEA confidence A; PMID 15670751, 16286461, 20110283, 23178451]
A0A8I5ZW83 activates (majority of sources) or inhibits A6KA19 [ExTRI, NTNU.Curated, TRRUST, DoRothEA confidence D; PMID 20385121, 22750490]
Cebpb (CCAAT/enhancer-binding protein beta) induces transcription of A6KA19 [ExTRI, SIGNOR, TRRUST, DoRothEA confidence D; PMID 20110283, 24086573]
Sp1 (Transcription factor Sp1) induces transcription of A6KA19 [ExTRI, NTNU.Curated, ReMap, DoRothEA confidence D; PMID 11445565, 20230799]
A6HC66 regulates transcription of A6KA19 [HTRIdb; PMID 19828020]
Pitx1 (Pituitary homeobox 1) induces transcription of A6KA19 [ExTRI, NTNU.Curated; PMID 17762884]
Rela induces transcription of A6KA19 [ExTRI, HTRI, HTRIdb, NTNU.Curated, DoRothEA confidence D; PMID 15757899]
Sp3 induces transcription of A6KA19 [ExTRI, NTNU.Curated; PMID 11445565]
Tp63 (Tumor protein 63) induces transcription of A6KA19 [ExTRI, NTNU.Curated; PMID 17637746]
Twist1 induces transcription of A6KA19 [SIGNOR, TRRUST, DoRothEA confidence D; PMID 19051271]
Twist2 (Twist-related protein 2) induces transcription of A6KA19 [SIGNOR, TRRUST, DoRothEA confidence D; PMID 19051271]
Transcription factors without a cited paper, each regulates transcription of A6KA19: Smad1 [ReMap, RegNetwork, TRED, DoRothEA confidence B]
Binding partners, no direction known: A6KA19 [BioGRID, HINT, HPRD; PMID 10811612, 9326641, 11141057, 28953886, 29046435, 31535977]; Mdfi [HuRI, IntAct; PMID 19060904, 32296183]